# Mannose type O-glycan biosynthesis - Bombus vosnesenskii (yellow-faced bumblebee)
KEGG pathway bvk00515
Organism: Bombus vosnesenskii (yellow-faced bumblebee) (Eukaryotes > Animals > Insects > Hymenoptera)
Genes are placed on KEGG's reference pathway by orthology. The organism may not use every step.
Class: Metabolism > Glycan biosynthesis and metabolism

Reactions
* Dolichyl phosphate D-mannose + [Protein]-L-serine => (Man)1 (Ser/Thr)1. Dolichyl phosphate D-mannose + [Protein]-L-serine <=> Dolichyl phosphate + G13027 (R07620, EC 2.4.1.109). Catalysed by dolichyl-phosphate-mannose-protein mannosyltransferase: twisted (117230982).
* (GalNAc)1 (GlcNAc)1 (Man)1 (Rib-ol)1 (P)2 (Ser/Thr)1 => (GalNAc)1 (GlcNAc)1 (Man)1 (Rib-ol)2 (P)3 (Ser/Thr)1. G13093 + CDP-ribitol <=> G13094 + CMP (R12295, EC 2.7.8.-). Catalysed by fukutin-related protein: 117236003.
* (GalNAc)1 (GlcNAc)1 (Man)1 (Rib-ol)2 (Xyl)1 (P)3 (Ser/Thr)1 => (GalNAc)1 (GlcA)1 (GlcNAc)1 (Man)1 (Rib-ol)2 (Xyl)1 (P)3 (Ser/Thr)1. G13095 + UDP-D-glucuronate <=> G13096 + UDP (R12296, EC 2.4.1.-). Catalysed by beta-1,4-glucuronyltransferase 1: 117233372, 117242557.
* (GalNAc)1 (GlcA)1 (GlcNAc)1 (Man)1 (Rib-ol)2 (Xyl)1 (P)3 (Ser/Thr)1 => (GalNAc)1 (GlcA)1 (GlcNAc)1 (Man)1 (Rib-ol)2 (Xyl)2 (P)3 (Ser/Thr)1. G13096 + UDP-D-xylose <=> G13097 + UDP (R12297, EC 2.4.2.-). Catalysed by glycosyltransferase-like protein LARGE: 117243178.
* (GalNAc)1 (GlcA)1 (GlcNAc)1 (Man)1 (Rib-ol)2 (Xyl)2 (P)3 (Ser/Thr)1 => (GalNAc)1 (GlcA)2 (GlcNAc)1 (Man)1 (Rib-ol)2 (Xyl)2 (P)3 (Ser/Thr)1. G13097 + UDP-D-glucuronate <=> G13098 + UDP (R12298, EC 2.4.1.-). Catalysed by glycosyltransferase-like protein LARGE: 117243178.
